# Folate biosynthesis - Streptomyces inhibens
KEGG pathway sine00790
Organism: Streptomyces inhibens (Prokaryotes > Bacteria > Actinomycetota > Streptomyces)
The steps and any description are KEGG's general ones. This genome's genes are matched to them by orthology.
Class: Metabolism > Metabolism of cofactors and vitamins

## Tetrahydrofolate biosynthesis, GTP => THF (module M00126, partly present)
1. GTP => Formamidopyrimidine nucleoside triphosphate. GTP + H2O <=> Formamidopyrimidine nucleoside triphosphate (R00428, EC 3.5.4.16). Catalysed by GTP cyclohydrolase IA: KI385_04795, KI385_04860, folE (KI385_25740).
2. Formamidopyrimidine nucleoside triphosphate => 2,5-Diaminopyrimidine nucleoside triphosphate. Formamidopyrimidine nucleoside triphosphate + H2O <=> 2,5-Diaminopyrimidine nucleoside triphosphate + Formate (R05046, EC 3.5.4.16). Catalysed by GTP cyclohydrolase IA: KI385_04795, KI385_04860, folE.
3. 2,5-Diaminopyrimidine nucleoside triphosphate <=> 2,5-Diamino-6-(5'-triphosphoryl-3',4'-trihydroxy-2'-oxopentyl)-amino-4-oxopyrimidine (R05048, EC 3.5.4.16). Catalysed by GTP cyclohydrolase IA: KI385_04795, KI385_04860, folE.
4. 2,5-Diamino-6-(5'-triphosphoryl-3',4'-trihydroxy-2'-oxopentyl)-amino-4-oxopyrimidine => 7,8-Dihydroneopterin 3'-triphosphate. 7,8-Dihydroneopterin 3'-triphosphate + H2O <=> 2,5-Diamino-6-(5'-triphosphoryl-3',4'-trihydroxy-2'-oxopentyl)-amino-4-oxopyrimidine (R04639, EC 3.5.4.16). Catalysed by GTP cyclohydrolase IA: KI385_04795, KI385_04860, folE.
5. 7,8-Dihydroneopterin 3'-triphosphate => Dihydroneopterin phosphate. Reaction R04638. No gene is listed for this step.
6. Dihydroneopterin phosphate => 7,8-Dihydroneopterin. Reaction R04621. No gene is listed for this step.
  Alternative to steps 5-6: 7,8-Dihydroneopterin 3'-triphosphate => 7,8-Dihydroneopterin. 7,8-Dihydroneopterin 3'-triphosphate + 3 H2O <=> 7,8-Dihydroneopterin + 3 Orthophosphate (R04620, EC 3.1.3.1). Catalysed by alkaline phosphatase D: KI385_12960, KI385_14045, KI385_39630.
7. 7,8-Dihydroneopterin => 6-(Hydroxymethyl)-7,8-dihydropterin. 7,8-Dihydroneopterin <=> Glycolaldehyde + 6-(Hydroxymethyl)-7,8-dihydropterin (R03504, EC 4.1.2.25). Catalysed by 7,8-dihydroneopterin aldolase/epimerase/oxygenase: folB (KI385_25765).
8. 6-(Hydroxymethyl)-7,8-dihydropterin => 6-Hydroxymethyl-7,8-dihydropterin diphosphate. ATP + 6-(Hydroxymethyl)-7,8-dihydropterin <=> AMP + 6-Hydroxymethyl-7,8-dihydropterin diphosphate (R03503, EC 2.7.6.3). Catalysed by 2-amino-4-hydroxy-6-hydroxymethyldihydropteridine diphosphokinase: folK (KI385_25770).
9. From the product of step 7: 6-(Hydroxymethyl)-7,8-dihydropterin => Dihydropteroate. 6-(Hydroxymethyl)-7,8-dihydropterin + 4-Aminobenzoate <=> Dihydropteroate + H2O (R03066, EC 2.5.1.15). Catalysed by dihydropteroate synthase: folP (KI385_25755).
10. From the product of step 8: 6-Hydroxymethyl-7,8-dihydropterin diphosphate => Dihydropteroate. 6-Hydroxymethyl-7,8-dihydropterin diphosphate + 4-Aminobenzoate <=> Diphosphate + Dihydropteroate (R03067, EC 2.5.1.15). Catalysed by dihydropteroate synthase: folP.
11. Dihydropteroate => Dihydrofolate. ATP + Dihydropteroate + L-Glutamate <=> ADP + Orthophosphate + Dihydrofolate (R02237, EC 6.3.2.12, 6.3.2.17). Catalysed by dihydrofolate synthase / folylpolyglutamate synthase: KI385_16395.
12. Dihydrofolate <=> Tetrahydrofolate. Reaction R00936 or R00939. No gene is listed for this step.

## PreQ1 biosynthesis, GTP => 7-Aminomethyl-7-deazaguanine (module M00988, partly present)
1. GTP => Formamidopyrimidine nucleoside triphosphate. Reaction R00428 (KI385_04795, KI385_04860, folE), as in step 1 of module M00126.
2. Formamidopyrimidine nucleoside triphosphate => 2,5-Diaminopyrimidine nucleoside triphosphate. Reaction R05046 (KI385_04795, KI385_04860, folE), as in step 2 of module M00126.
3. 2,5-Diaminopyrimidine nucleoside triphosphate => 2,5-Diamino-6-(5'-triphosphoryl-3',4'-trihydroxy-2'-oxopentyl)-amino-4-oxopyrimidine. Reaction R05048 (KI385_04795, KI385_04860, folE), as in step 3 of module M00126.
4. 2,5-Diamino-6-(5'-triphosphoryl-3',4'-trihydroxy-2'-oxopentyl)-amino-4-oxopyrimidine => 7,8-Dihydroneopterin 3'-triphosphate. Reaction R04639 (KI385_04795, KI385_04860, folE), as in step 4 of module M00126.
5. 7,8-Dihydroneopterin 3'-triphosphate => 6-Carboxy-5,6,7,8-tetrahydropterin. 7,8-Dihydroneopterin 3'-triphosphate + H2O <=> 6-Carboxy-5,6,7,8-tetrahydropterin + Acetaldehyde + Triphosphate (R09959, EC 4.1.2.50). Catalysed by 6-pyruvoyltetrahydropterin/6-carboxytetrahydropterin synthase: KI385_04790.
6. 6-Carboxy-5,6,7,8-tetrahydropterin => 7-Carboxy-7-carbaguanine. 6-Carboxy-5,6,7,8-tetrahydropterin <=> 7-Carboxy-7-carbaguanine + Ammonia (R10002, EC 4.3.99.3). Catalysed by 7-carboxy-7-deazaguanine synthase: KI385_04785.
7. 7-Carboxy-7-carbaguanine => 7-Cyano-7-carbaguanine. 2 ATP + Ammonia + 7-Carboxy-7-carbaguanine <=> 2 AMP + 2 Diphosphate + 7-Cyano-7-carbaguanine (R09978, EC 6.3.4.20). Catalysed by 7-cyano-7-deazaguanine synthase: KI385_04780.
8. 7-Cyano-7-carbaguanine => 7-Aminomethyl-7-carbaguanine. Reaction R07605. No gene is listed for this step.

## Molybdenum cofactor biosynthesis, GTP => molybdenum cofactor (module M00880, partly present)
1. GTP => (8S)-3',8-Cyclo-7,8-dihydroguanosine 5'-triphosphate. GTP + S-Adenosyl-L-methionine + Reduced acceptor <=> (8S)-3',8-Cyclo-7,8-dihydroguanosine 5'-triphosphate + 5'-Deoxyadenosine + L-Methionine + Acceptor (R09394, EC 4.1.99.22). Catalysed by GTP 3',8-cyclase: KI385_10765, moaA (KI385_11705).
2. (8S)-3',8-Cyclo-7,8-dihydroguanosine 5'-triphosphate => Precursor Z. (8S)-3',8-Cyclo-7,8-dihydroguanosine 5'-triphosphate + H2O <=> Precursor Z + Diphosphate (R11372, EC 4.6.1.17). Catalysed by cyclic pyranopterin monophosphate synthase: moaC (KI385_19330).
3. Precursor Z => Molybdopterin. Precursor Z + 2 Thiocarboxy-[sulfur-carrier protein] <=> Molybdopterin + 2 Sulfur-carrier protein (R09395, EC 2.8.1.12). Catalysed by molybdopterin synthase catalytic subunit: KI385_29720.
4. Molybdopterin => Adenylated molybdopterin. Reaction R09726. No gene is listed for this step.
5. Adenylated molybdopterin => Molybdoenzyme molybdenum cofactor. Adenylated molybdopterin + Molybdate <=> Molybdoenzyme molybdenum cofactor + AMP + H2O (R09735, EC 2.10.1.1). Catalysed by molybdopterin molybdotransferase: KI385_19335, KI385_22945.

## Further reactions
  GTP => 2,5-Diamino-6-(5-phospho-D-ribosylamino)pyrimidin-4(3H)-one. GTP + 4 H2O <=> Formate + 2,5-Diamino-6-(5-phospho-D-ribosylamino)pyrimidin-4(3H)-one + 2 Orthophosphate (R00425, EC 3.5.4.25). Catalysed by GTP cyclohydrolase II: ribA (KI385_06415); 3,4-dihydroxy 2-butanone 4-phosphate synthase / GTP cyclohydrolase II: KI385_09295.
  7,8-Dihydroneopterin 3'-triphosphate => 6-Pyruvoyltetrahydropterin. 7,8-Dihydroneopterin 3'-triphosphate <=> 6-Pyruvoyltetrahydropterin + Triphosphate (R04286, EC 4.2.3.12). Catalysed by 6-pyruvoyltetrahydropterin/6-carboxytetrahydropterin synthase: KI385_04790.
  7,8-Dihydroneopterin => 7,8-Dihydroxanthopterin. 7,8-Dihydroneopterin + Oxygen <=> 7,8-Dihydroxanthopterin + Formate + Glycolaldehyde (R11037, EC 1.13.11.81). Catalysed by 7,8-dihydroneopterin aldolase/epimerase/oxygenase: folB.
  7,8-Dihydroneopterin <=> 7,8-Dihydromonapterin (R11073, EC 5.1.99.8). Catalysed by 7,8-dihydroneopterin aldolase/epimerase/oxygenase: folB.
  Tetrahydrofolate <=> THF-L-glutamate. ATP + Tetrahydrofolate + L-Glutamate <=> ADP + Orthophosphate + THF-L-glutamate (R00942, EC 6.3.2.17). Catalysed by dihydrofolate synthase / folylpolyglutamate synthase: KI385_16395.
  6-Pyruvoyltetrahydropterin => 6-Lactoyl-5,6,7,8-tetrahydropterin. 6-Lactoyl-5,6,7,8-tetrahydropterin + NADP+ <=> 6-Pyruvoyltetrahydropterin + NADPH + H+ (R04285, EC 1.1.1.184). Catalysed by carbonyl reductase 1: KI385_43255.
  Tetrahydrobiopterin => 4a-Hydroxytetrahydrobiopterin. L-Phenylalanine + Tetrahydrobiopterin + Oxygen <=> L-Tyrosine + 4a-Hydroxytetrahydrobiopterin (R07211, EC 1.14.16.1). Catalysed by phenylalanine-4-hydroxylase: KI385_38310.
  4a-Hydroxytetrahydrobiopterin => Dihydrobiopterin. 4a-Hydroxytetrahydrobiopterin <=> Dihydrobiopterin + H2O (R04734, EC 4.2.1.96). Catalysed by 4a-hydroxytetrahydrobiopterin dehydratase: KI385_36115.
  Sepiapterin => 7,8-Dihydrobiopterin. 7,8-Dihydrobiopterin + NADP+ <=> Sepiapterin + NADPH + H+ (R02975, EC 1.1.1.184). Catalysed by carbonyl reductase 1: KI385_43255.
  Chorismate => 4-Amino-4-deoxychorismate. Chorismate + L-Glutamine <=> 4-Amino-4-deoxychorismate + L-Glutamate (R01716, EC 2.6.1.85). Catalysed by para-aminobenzoate synthetase component II: KI385_23125; para-aminobenzoate synthetase component I: KI385_09805; para-aminobenzoate synthetase: pabB (KI385_24425), pabB (KI385_35090).
  THF-polyglutamate <=> THF-polyglutamate. ATP + THF-polyglutamate(n) + L-Glutamate <=> ADP + Orthophosphate + THF-polyglutamate(n+1) (R04241, EC 6.3.2.17). Catalysed by dihydrofolate synthase / folylpolyglutamate synthase: KI385_16395.
